# Glycerolipid metabolism - Aeropyrum pernix
KEGG pathway ape00561
Organism: Aeropyrum pernix (Prokaryotes > Archaea > Thermoproteota > Aeropyrum)
Derived from the reference map by orthology, which does not show that the pathway is active here.
Class: Metabolism > Lipid metabolism

Reactions:
* Glycerol => sn-Glycerol 3-phosphate. ATP + Glycerol <=> ADP + sn-Glycerol 3-phosphate (R00847, EC 2.7.1.30). Catalysed by glycerol kinase: APE_0306.1.
* D-Glycerate => 2-Phospho-D-glycerate. D-Glycerate + ATP <=> 2-Phospho-D-glycerate + ADP (R08572, EC 2.7.1.165). Catalysed by glycerate 2-kinase: APE_0996.1.
